miR-184-3p (seed GGACGGA)
Mus musculus, TargetScanHuman 8.0

Members: mmu-miR-184-3p UGGACGGAGAACUGAUAAGGGU

Method: default predictions from seed matches in 3' UTRs; a lower score predicts stronger repression; sites lie in this species' sequence aligned to the human 3' UTR, and genes are matched by the human symbol

Cumulative weighted context++ score -0.4 or lower (10):
- Hand2 (heart and neural crest derivatives expressed 2)
- Slc25a22 (solute carrier family 25 (mitochondrial carrier, glutamate), member 22)
- Epb41l5 (erythrocyte membrane protein band 4.1 like 5)
- Ncor2 (nuclear receptor co-repressor 2)
- Nus1 (NUS1 dehydrodolichyl diphosphate synthase subunit)
- Cbx6 (chromobox 6)
- Fbxo28 (F-box protein 28)
- Sf1 (splicing factor 1)
- Sidt2 (SID1 transmembrane family, member 2)
- Reep5 (receptor accessory protein 5)

Score from -0.4 to -0.2 (5):
- Mlec (malectin)
- C20orf112
- C15orf37
- Zic4 (zinc finger protein of the cerebellum 4)
- C9orf116

Score weaker than -0.2, or not scored (4):
Ago2, Crispld2, Plpp3, Tnrc6b
